Carbohydrate-active enzymes of one genome, by CAZy family (locus or protein name [GenBank protein]).
Glycoside Hydrolases (GH) in 46 proteins; GlycosylTransferases (GT) in 42 proteins; Carbohydrate Esterases (CE) in 5 proteins; Carbohydrate-Binding Modules (CBM) in 9 proteins

GH1
  NEB5A_13890 [AOO72679.1]
  NEB5A_19110 [AOO71932.1]
  NEB5A_14840 [AOO72687.1]
GH2
  NEB5A_15735 [AOO71299.1]
  NEB5A_06270 (LacZ) [AOO72618.1]
  NEB5A_08260 [AOO69929.1]
GH3
  NEB5A_10930 [AOO70418.1]
  NEB5A_05260 [AOO69386.1]
GH4
  NEB5A_18900 (fragment) [AOO71892.1]
  NEB5A_21180 [AOO72291.1]
  NEB5A_08875 [AOO70042.1]
GH8
  NEB5A_18065 [AOO71730.1]
GH13
  NEB5A_09900 [AOO70234.1]
  NEB5A_21805 [AOO72405.1]
  NEB5A_18300 [AOO71775.1]
  NEB5A_06650 [AOO69629.1]
GH23
  NEB5A_15150 [AOO71195.1]
  NEB5A_13105 [AOO70829.1]
  NEB5A_05720 (EmtA) [AOO69469.1]
  NEB5A_22665 [AOO72560.1]
GH23+CBM50+CBM50
  NEB5A_01080 [AOO68630.1]
GH24
  NEB5A_06185 [AOO69547.1]
  NEB5A_07945 [AOO69869.1]
  NEB5A_02335 [AOO68858.1]
GH25
  NEB5A_10770 [AOO70388.1]
GH31
  NEB5A_19895 [AOO72061.1]
  NEB5A_18745 [AOO71863.1]
GH37
  NEB5A_18000 [AOO71720.1]
  NEB5A_05740 [AOO69473.1]
GH38
  NEB5A_03250 [AOO69028.1]
GH63
  NEB5A_15755 [AOO71303.1]
GH65
  NEB5A_06685 [AOO69636.1]
GH73
  NEB5A_05130 [AOO69360.1]
  NEB5A_18295 [AOO71774.1]
GH77
  NEB5A_17460 [AOO71620.1]
GH102
  NEB5A_14385 [AOO71055.1]
GH103
  NEB5A_13815 [AOO70947.1]
GH186
  NEB5A_04965 (MdoG) [AOO69328.1]
  NEB5A_07265 (MdoD) [AOO69739.1]
GHnc
  NEB5A_14600 (fragment) [AOO71093.1]
  NEB5A_05210 [AOO69376.1]
GT2
  NEB5A_18075 (BcsA) [AOO71732.1]
  NEB5A_04800 [AOO69304.1]
  NEB5A_11580 [AOO70541.1]
  NEB5A_18540 [AOO71822.1]
  NEB5A_10555 [AOO70347.1]
  NEB5A_12070 [AOO70635.1]
  NEB5A_10535 [AOO70343.1]
  NEB5A_04970 [AOO72608.1]
  NEB5A_01435 [AOO68690.1]
GT4
  NEB5A_18605 [AOO71835.1]
  NEB5A_18620 [AOO71838.1]
  NEB5A_10480 [AOO70332.1]
  NEB5A_10510 [AOO70338.1]
  NEB5A_10420 [AOO70321.1]
GT5
  NEB5A_17520 [AOO71632.1]
GT8
  NEB5A_18595 [AOO71833.1]
  NEB5A_18600 [AOO71834.1]
GT9
  NEB5A_18565 [AOO71827.1]
  NEB5A_18625 [AOO71839.1]
  NEB5A_18570 [AOO71828.1]
  NEB5A_18580 [AOO71830.1]
GT19
  NEB5A_00930 [AOO68606.1]
GT20
  NEB5A_09740 [AOO70205.1]
GT26
  NEB5A_19470 [AOO71991.1]
GT28
  NEB5A_00460 [AOO68517.1]
GT30
  NEB5A_18630 [AOO71840.1]
GT35
  NEB5A_17465 [AOO71621.1]
  NEB5A_17515 [AOO71631.1]
GT51
  NEB5A_16390 [AOO71419.1]
  NEB5A_12910 [AOO70791.1]
  NEB5A_17355 [AOO71600.1]
  NEB5A_00760 [AOO68574.1]
GT56
  NEB5A_19460 [AOO71989.1]
GT73
  NEB5A_18585 [AOO71831.1]
GT83
  NEB5A_11595 [AOO70544.1]
GT113
  NEB5A_10430 [AOO70323.1]
GT119
  NEB5A_02760 [AOO68939.1]
  NEB5A_00455 [AOO68516.1]
GT120
  NEB5A_19465 [AOO71990.1]
GT121
  NEB5A_18575 [AOO71829.1]
GT131
  NEB5A_10435 [AOO70324.1]
GTnc
  NEB5A_10545 [AOO70345.1]
CE4+GH153
  NEB5A_04805 (PgaB) [AOO69305.1]
CE8
  NEB5A_03490 [AOO69063.1]
CE9
  NEB5A_02950 [AOO68971.1]
CE11
  NEB5A_00490 [AOO68523.1]
CEnc
  NEB5A_22190 [AOO72746.1]
CBM5+CBM5+CBM5+CBM5+CBM5+GH18
  NEB5A_17060 [AOO71542.1]
CBM34+GH13
  NEB5A_01640 [AOO68725.1]
CBM48+GH13
  NEB5A_17535 [AOO71635.1]
  NEB5A_17530 [AOO71634.1]
CBM50
  NEB5A_09550 [AOO70169.1]
  NEB5A_14025 (NlpD) [AOO70985.1]
  NEB5A_14655 [AOO71102.1]
  NEB5A_13635 [AOO70919.1]

This is Escherichia coli K-12 NEB 5-alpha.